Phosphatidylcholine biosynthesis in Eragrostis curvula

Class: Phospholipid metabolism. Proteins placed by automatic annotation (unreviewed entries).

Member: phosphatidyl-N-methylethanolamine N-methyltransferase (EC 2.1.1.71). Genes: EJB05_20858 (A0A5J9V1Q1)
  a 1,2-diacyl-sn-glycero-3-phospho-N-methylethanolamine + S-adenosyl-L-methionine = a 1,2-diacyl-sn-glycero-3-phospho-N,N-dimethylethanolamine + S-adenosyl-L-homocysteine + H(+) [RHEA:32735]
  a 1,2-diacyl-sn-glycero-3-phospho-N,N-dimethylethanolamine + S-adenosyl-L-methionine = a 1,2-diacyl-sn-glycero-3-phosphocholine + S-adenosyl-L-homocysteine + H(+) [RHEA:32739]
Member: phosphatidyl-N-methylethanolamine N-methyltransferase (EC 2.1.1.71). Genes: EJB05_20873 (A0A5J9V1U6)
  a 1,2-diacyl-sn-glycero-3-phospho-N,N-dimethylethanolamine + S-adenosyl-L-methionine = a 1,2-diacyl-sn-glycero-3-phosphocholine + S-adenosyl-L-homocysteine + H(+) [RHEA:32739]
  a 1,2-diacyl-sn-glycero-3-phospho-N-methylethanolamine + S-adenosyl-L-methionine = a 1,2-diacyl-sn-glycero-3-phospho-N,N-dimethylethanolamine + S-adenosyl-L-homocysteine + H(+) [RHEA:32735]
